A KEGG organism pathway
Organism: Mycolicibacterium anyangense (Prokaryotes > Bacteria > Actinomycetota > Mycolicibacterium)
The steps and any description are KEGG's general ones. This genome's genes are matched to them by orthology.

Reactions
Bromoxynil => 3,5-Dibromo-4-hydroxybenzamide. Bromoxynil + H2O <=> 3,5-Dibromo-4-hydroxybenzamide (R07780, EC 4.2.1.84). Catalysed by nitrile hydratase subunit alpha: nthA (MANY_45470); nitrile hydratase subunit beta: nthB (MANY_45460).
5-Fluoromuconolactone => 2-Maleylacetate. 5-Fluoromuconolactone + H2O <=> 2-Maleylacetate + Hydrofluoric acid (R08120, EC 3.1.1.45). Catalysed by carboxymethylenebutenolidase: MANY_06520, MANY_14610.
4-Fluoromuconolactone => 2-Maleylacetate. 4-Fluoromuconolactone + H2O <=> 2-Maleylacetate + Hydrofluoric acid (R08121, EC 3.1.1.45). Catalysed by carboxymethylenebutenolidase: MANY_06520, MANY_14610.

This pathway is Fluorobenzoate degradation - Mycolicibacterium anyangense.
KEGG pathway many00364
Class: Metabolism > Xenobiotics biodegradation and metabolism
